# Carbon fixation in photosynthetic organisms - Moraxella bovoculi
KEGG pathway mbl00710
Organism: Moraxella bovoculi (Prokaryotes > Bacteria > other Gammaproteobacteria > Moraxella)
Genes are placed on KEGG's reference pathway by orthology. The organism may not use every step.
Class: Metabolism > Energy metabolism

Reductive pentose phosphate cycle (Calvin cycle) (module M00165, partly present):
Step 1: CO2 + D-Ribulose 1,5-bisphosphate => 3-Phospho-D-glycerate. Reaction R00024. No gene is listed for this step.
Step 2: 3-Phospho-D-glycerate => 3-Phospho-D-glyceroyl phosphate. ATP + 3-Phospho-D-glycerate <=> ADP + 3-Phospho-D-glyceroyl phosphate (R01512, EC 2.7.2.3). Catalysed by phosphoglycerate kinase: AAX09_04360.
Step 3: 3-Phospho-D-glyceroyl phosphate => D-Glyceraldehyde 3-phosphate. D-Glyceraldehyde 3-phosphate + Orthophosphate + NAD+ <=> 3-Phospho-D-glyceroyl phosphate + NADH + H+ (R01061, EC 1.2.1.12). Catalysed by glyceraldehyde 3-phosphate dehydrogenase (phosphorylating): AAX09_03400, AAX09_06770.
Step 4: D-Glyceraldehyde 3-phosphate <=> Glycerone phosphate (R01015, EC 5.3.1.1). Catalysed by triosephosphate isomerase (TIM): AAX09_09135.
Step 5: D-Glyceraldehyde 3-phosphate + Glycerone phosphate => D-Fructose 1,6-bisphosphate. D-Fructose 1,6-bisphosphate <=> Glycerone phosphate + D-Glyceraldehyde 3-phosphate (R01068, EC 4.1.2.13). Catalysed by fructose-bisphosphate aldolase, class II: AAX09_04370.
Step 6: D-Fructose 1,6-bisphosphate => D-Fructose 6-phosphate. D-Fructose 1,6-bisphosphate + H2O <=> D-Fructose 6-phosphate + Orthophosphate (R00762, EC 3.1.3.11). Catalysed by fructose-1,6-bisphosphatase I: AAX09_08005.
Step 7: D-Fructose 6-phosphate + D-Glyceraldehyde 3-phosphate <=> D-Erythrose 4-phosphate + D-Xylulose 5-phosphate (R01067, EC 2.2.1.1). Catalysed by transketolase: AAX09_06785.
Step 8: D-Erythrose 4-phosphate + Glycerone phosphate => Sedoheptulose 1,7-bisphosphate. Sedoheptulose 1,7-bisphosphate <=> Glycerone phosphate + D-Erythrose 4-phosphate (R01829, EC 4.1.2.13). Catalysed by fructose-bisphosphate aldolase, class II: AAX09_04370.
Step 9: From the product of step 7: D-Erythrose 4-phosphate + D-Fructose 6-phosphate => Sedoheptulose 7-phosphate + D-Glyceraldehyde 3-phosphate. Sedoheptulose 7-phosphate + D-Glyceraldehyde 3-phosphate <=> D-Erythrose 4-phosphate + D-Fructose 6-phosphate (R08575, EC 2.2.1.2). Catalysed by transaldolase: AAX09_04255.
Step 10: From the product of step 8: Sedoheptulose 1,7-bisphosphate => Sedoheptulose 7-phosphate. Reaction R01845. No gene is listed for this step.
Step 11: Sedoheptulose 7-phosphate + D-Glyceraldehyde 3-phosphate <=> D-Ribose 5-phosphate + D-Xylulose 5-phosphate (R01641, EC 2.2.1.1). Catalysed by transketolase: AAX09_06785.
Step 12: D-Ribose 5-phosphate <=> D-Ribulose 5-phosphate (R01056, EC 5.3.1.6). Catalysed by ribose 5-phosphate isomerase A: AAX09_04930.
Step 13: From the product of step 11: D-Xylulose 5-phosphate => D-Ribulose 5-phosphate. D-Ribulose 5-phosphate <=> D-Xylulose 5-phosphate (R01529, EC 5.1.3.1). Catalysed by ribulose-phosphate 3-epimerase: AAX09_04310.
Step 14: D-Ribulose 5-phosphate => D-Ribulose 1,5-bisphosphate. Reaction R01523. No gene is listed for this step.

Further reactions:
Oxaloacetate => (S)-Malate. (S)-Malate + NAD+ <=> Oxaloacetate + NADH + H+ (R00342, EC 1.1.1.37). Catalysed by malate dehydrogenase: AAX09_02585.
(S)-Malate <=> Pyruvate + CO2. (S)-Malate + NADP+ <=> Pyruvate + CO2 + NADPH + H+ (R00216, EC 1.1.1.40). Catalysed by malate dehydrogenase (oxaloacetate-decarboxylating)(NADP+): AAX09_02365.
